Organism: Nocardioides aurantiacus. Proteins placed by automatic annotation (unreviewed entries).

Sub-pathway: iminoaspartate from L-aspartate (oxidase route)
Step 1 of 1: L-aspartate oxidase (EC 1.4.3.16). Genes: EDD33_3967 (A0A3N2CZV1)
  L-aspartate + O2 = iminosuccinate + H2O2 [RHEA:25876]

Sub-pathway: nicotinate D-ribonucleotide from nicotinate
Step 1 of 1: nicotinate phosphoribosyltransferase (EC 6.3.4.21). Genes: EDD33_2810 (A0A3N2CWR2)
  5-phospho-alpha-D-ribose 1-diphosphate + nicotinate + ATP + H2O = nicotinate beta-D-ribonucleotide + ADP + phosphate + diphosphate [RHEA:36163]

Sub-pathway: quinolinate from L-kynurenine
Step 2 of 3: kynureninase (EC 3.7.1.3). Genes: EDD33_0999 (A0A3N2CSE8)
  3-hydroxy-L-kynurenine + H2O = 3-hydroxyanthranilate + L-alanine + H(+) [RHEA:25143]
  L-kynurenine + H2O = anthranilate + L-alanine + H(+) [RHEA:16813]

Sub-pathway: nicotinate D-ribonucleotide from quinolinate
Step 1 of 1: nicotinate-nucleotide diphosphorylase (carboxylating) (EC 2.4.2.19). Genes: EDD33_3966 (A0A3N2CZV5)
  nicotinate beta-D-ribonucleotide + CO2 + diphosphate = quinolinate + 5-phospho-alpha-D-ribose 1-diphosphate + 2 H(+) [RHEA:12733]

Sub-pathway: deamido-NAD(+) from nicotinate D-ribonucleotide
Step 1 of 1: nicotinate-nucleotide adenylyltransferase (EC 2.7.7.18). Genes: nadD (EDD33_2506, A0A3N2CVR0)
  nicotinate beta-D-ribonucleotide + ATP + H(+) = deamido-NAD(+) + diphosphate [RHEA:22860]

Sub-pathway: NAD(+) from deamido-NAD(+) (L-Gln route)
Step 1 of 1: NAD(+) synthase (glutamine-hydrolyzing) (EC 6.3.5.1). Genes: nadE (EDD33_1218, A0A3N2CSN0)
  deamido-NAD(+) + L-glutamine + ATP + H2O = L-glutamate + AMP + diphosphate + NAD(+) + H(+) [RHEA:24384]

Not placed at a step:
Other members. Genes: EDD33_3968 (A0A3N2D003)

Pathway: NAD(+) biosynthesis (cofactor biosynthesis) in Nocardioides aurantiacus.
